Cysteine biosynthesis in Hungatella hathewayi DSM 13479

Genome GCF_025149285.1 (Clostridia); 3 of 8 orthologous groups present.

- CysH, Phosphoadenylyl sulfate (PAPS) reductase (COG0175; EC 1.8.4.8): NQ487_RS05685 (WP_167594004.1, 263 aa), NQ487_RS06410 (WP_006775512.1, 293 aa), NQ487_RS18165 (WP_242664026.1, 273 aa), NQ487_RS19940 (WP_006771086.1, 345 aa), NQ487_RS31195 (WP_006771571.1, 310 aa)
  [thioredoxin]-disulfide + sulfite + adenosine 3',5'-bisphosphate + 2 H(+) = [thioredoxin]-dithiol + 3'-phosphoadenylyl sulfate
- CysE, Serine acetyltransferase (COG1045; EC 2.3.1.30): NQ487_RS02970 (WP_006774152.1, 217 aa)
  L-serine + acetyl-CoA = O-acetyl-L-serine + CoA
- CysK, Cysteine synthase (COG0031; EC 2.5.1.47): NQ487_RS16400 (WP_118042165.1, 309 aa), NQ487_RS26460 (WP_002571055.1, 376 aa)
  O-acetyl-L-serine + hydrogen sulfide = L-cysteine + acetate
Not found in this genome: CysN (COG2895), MET3 (COG2046), CysC (COG0529), CysJ (COG0369), CysI (COG0155)
